Protein biosynthesis > translation initiation > Pre-Initiation Complex (PIC) module > eIF2 Met-tRNA binding factor activity > eIF2-GDP recycling complex (eIF2B) > component eIF2B-gamma
Solanum lycopersicum, MapMan bin assignment (PLAZA 5.0)

Identifier: 17.4.1.2.3.3
Parent bin: Protein biosynthesis > translation initiation > Pre-Initiation Complex (PIC) module > eIF2 Met-tRNA binding factor activity > eIF2-GDP recycling complex (eIF2B)

Genes assigned to this bin (1):
- LOC101265995 (uncharacterized LOC101265995)
